Dimethylallyl diphosphate biosynthesis in Pukyongia salina

Class: Isoprenoid biosynthesis. Proteins placed by automatic annotation (unreviewed entries).

Other members. Genes: C5O00_01340 (A0A2S0HUN7)
